# Biosynthesis of various plant secondary metabolites - Ignatzschineria larvae
KEGG pathway ilv00999
Organism: Ignatzschineria larvae (Prokaryotes > Bacteria > other Gammaproteobacteria > Ignatzschineria)
Genes are placed on KEGG's reference pathway by orthology. The organism may not use every step.
Only part of this genome's gene assignments is listed here.
Class: Metabolism > Biosynthesis of other secondary metabolites

## Reactions
  L-Methionine => S-Adenosyl-L-methionine. Orthophosphate + Diphosphate + S-Adenosyl-L-methionine <=> ATP + L-Methionine + H2O (R00177, EC 2.5.1.6). Catalysed by S-adenosylmethionine synthetase: metK (WMO13_06100).
